One subsystem of EMBL GEMs Cellulomonas flavigena DSM 20109, a genome-scale metabolic model of Cellulomonas flavigena DSM 20109: 10 reactions and 9 genes.
The model file names no subsystems; reactions are grouped by the subsystem or pathway that their identifiers have in BiGG, VMH, KEGG or MetaCyc, so a group may be only a fragment of its pathway.

1. Acetate kinase, EC 2.7.2.15
   Acetate + ATP ⇌ Acetyl phosphate + ADP  (cytosol)
   Genes: WP_013117799.1

2. Phosphotransacetylase, EC 2.3.1.8
   Acetyl-CoA + Phosphate ⇌ Acetyl phosphate + Coenzyme A  (cytosol)
   Genes: WP_013117798.1

3. Acetyl-CoA synthetase, EC 6.2.1.1
   Acetate + ATP + Coenzyme A → Acetyl-CoA + AMP + Diphosphate  (cytosol)
   Genes: WP_013118026.1

4. Acetaldehyde dehydrogenase (acetylating), EC 1.2.1.10
   Acetaldehyde + Coenzyme A + Nicotinamide adenine dinucleotide ⇌ Acetyl-CoA + H+ + Nicotinamide adenine dinucleotide - reduced  (cytosol)
   Genes: WP_013116288.1

5. Aldose reductase (acetol)
   Acetol + H+ + Nicotinamide adenine dinucleotide phosphate - reduced → (S)-Propane-1,2-diol + Nicotinamide adenine dinucleotide phosphate  (cytosol)

6. (S)-Malate:(acceptor) oxidoreductase, EC 1.1.5.4
   Flavin adenine dinucleotide oxidized + L-Malate → Flavin adenine dinucleotide reduced + Oxaloacetate  (cytosol)
   Genes: WP_081449679.1

7. Oxaloacetate decarboxylase, EC 4.1.1.3
   H+ + Oxaloacetate → CO2 + Pyruvate  (cytosol)
   Genes: WP_013118225.1

8. Pyruvate formate lyase, EC 2.3.1.54
   Coenzyme A + Pyruvate → Acetyl-CoA + Formate  (cytosol)
   Genes: WP_013116952.1 or (WP_013116952.1 and WP_013116953.1)

9. Alcohol dehydrogenase  reverse rxn  acetaldehyde   ethanol, EC 1.1.1.71
   Acetaldehyde + H+ + Nicotinamide adenine dinucleotide - reduced → Ethanol + Nicotinamide adenine dinucleotide  (cytosol)
   Genes: WP_013115781.1

10. Alcohol dehydrogenase (ethanol), EC 1.1.1.71
   Ethanol + Nicotinamide adenine dinucleotide ⇌ Acetaldehyde + H+ + Nicotinamide adenine dinucleotide - reduced  (cytosol)
   Genes: WP_013115781.1

Subsystem: Pyruvate metabolism